# Riboflavin metabolism - Psychrobacter urativorans
KEGG pathway pur00740
Organism: Psychrobacter urativorans (Prokaryotes > Bacteria > other Gammaproteobacteria > Psychrobacter)
Genes are placed on KEGG's reference pathway by orthology. The organism may not use every step.
Class: Metabolism > Metabolism of cofactors and vitamins

## Riboflavin biosynthesis, plants and bacteria, GTP => riboflavin/FMN/FAD (module M00125, partly present)
1) GTP => 2,5-Diamino-6-(5-phospho-D-ribosylamino)pyrimidin-4(3H)-one. GTP + 4 H2O <=> Formate + 2,5-Diamino-6-(5-phospho-D-ribosylamino)pyrimidin-4(3H)-one + 2 Orthophosphate (R00425, EC 3.5.4.25). Catalysed by GTP cyclohydrolase II: AOC03_07665; 3,4-dihydroxy 2-butanone 4-phosphate synthase / GTP cyclohydrolase II: AOC03_06920.
2) 2,5-Diamino-6-(5-phospho-D-ribosylamino)pyrimidin-4(3H)-one => 5-Amino-6-(5'-phosphoribosylamino)uracil. 2,5-Diamino-6-(5-phospho-D-ribosylamino)pyrimidin-4(3H)-one + H2O <=> 5-Amino-6-(5'-phosphoribosylamino)uracil + Ammonia (R03459, EC 3.5.4.26). Catalysed by diaminohydroxyphosphoribosylaminopyrimidine deaminase / 5-amino-6-(5-phosphoribosylamino)uracil reductase: AOC03_06420.
3) 5-Amino-6-(5'-phosphoribosylamino)uracil => 5-Amino-6-(5'-phospho-D-ribitylamino)uracil. 5-Amino-6-(5'-phospho-D-ribitylamino)uracil + NADP+ <=> 5-Amino-6-(5'-phosphoribosylamino)uracil + NADPH + H+ (R03458, EC 1.1.1.193). Catalysed by diaminohydroxyphosphoribosylaminopyrimidine deaminase / 5-amino-6-(5-phosphoribosylamino)uracil reductase: AOC03_06420.
4) 5-Amino-6-(5'-phospho-D-ribitylamino)uracil => 5-Amino-6-(1-D-ribitylamino)uracil. Reaction R07280. No gene is listed for this step.
5) New starting compound: D-Ribulose 5-phosphate => L-3,4-Dihydroxybutan-2-one 4-phosphate. D-Ribulose 5-phosphate <=> L-3,4-Dihydroxybutan-2-one 4-phosphate + Formate (R07281, EC 4.1.99.12). Catalysed by 3,4-dihydroxy 2-butanone 4-phosphate synthase / GTP cyclohydrolase II: AOC03_06920.
6) 5-Amino-6-(1-D-ribitylamino)uracil + L-3,4-Dihydroxybutan-2-one 4-phosphate => 6,7-Dimethyl-8-(D-ribityl)lumazine. 5-Amino-6-(1-D-ribitylamino)uracil + L-3,4-Dihydroxybutan-2-one 4-phosphate <=> 6,7-Dimethyl-8-(D-ribityl)lumazine + 2 H2O + Orthophosphate (R04457, EC 2.5.1.78). Catalysed by 6,7-dimethyl-8-ribityllumazine synthase: AOC03_05945.
7) 6,7-Dimethyl-8-(D-ribityl)lumazine => Riboflavin. 2 6,7-Dimethyl-8-(D-ribityl)lumazine <=> Riboflavin + 5-Amino-6-(1-D-ribitylamino)uracil (R00066, EC 2.5.1.9). Catalysed by riboflavin synthase: AOC03_06415.
8) Riboflavin => FMN. ATP + Riboflavin <=> ADP + FMN (R00549, EC 2.7.1.26). Catalysed by riboflavin kinase / FMN adenylyltransferase: AOC03_04300.
9) FMN => FAD. ATP + FMN <=> Diphosphate + FAD (R00161, EC 2.7.7.2). Catalysed by riboflavin kinase / FMN adenylyltransferase: AOC03_04300.
